Organism: Cajanus cajan
Source: PlantRegMap
Method: promoter motif matches that lie in conserved elements or pass the FunTFBS conservation filter

Targets with a functional binding site (FunTFBS) (24):
C.cajan_02513 C.cajan_23524 C.cajan_03109 C.cajan_47976 C.cajan_23788 C.cajan_22347 C.cajan_23463 C.cajan_36583 C.cajan_10242 C.cajan_39370 C.cajan_05949 C.cajan_21339 C.cajan_06276 C.cajan_28219 C.cajan_39885 C.cajan_09277 C.cajan_23789 C.cajan_01439 C.cajan_12464 C.cajan_16784 C.cajan_02785 C.cajan_10962 C.cajan_27606 C.cajan_05680

Targets with a motif in a conserved element (42):
C.cajan_09479 C.cajan_03216 C.cajan_27475 C.cajan_31553 C.cajan_00726 C.cajan_21268 C.cajan_09154 C.cajan_02393 C.cajan_32304 C.cajan_27568 C.cajan_13964 C.cajan_38648 C.cajan_30411 C.cajan_14078 C.cajan_04238 C.cajan_24381 C.cajan_07476 C.cajan_05002 C.cajan_03211 C.cajan_33986 C.cajan_00601 C.cajan_28984 C.cajan_10437 C.cajan_02978 C.cajan_15561
C.cajan_05835 C.cajan_05853 C.cajan_08743 C.cajan_35342 C.cajan_21553 C.cajan_11174 C.cajan_07377 C.cajan_39868 C.cajan_04041 C.cajan_14595 C.cajan_06133 C.cajan_38068 C.cajan_01782 C.cajan_01827 C.cajan_38069 C.cajan_09515 C.cajan_05985

Regulon: C.cajan_07341 targets
